Hexose metabolism in Alteromonas australica

Class: Carbohydrate metabolism. Proteins placed by automatic annotation (unreviewed entries).

Member: aldose 1-epimerase (EC 5.1.3.3). Genes: EP13_01120 (A0A075NSB8)
  alpha-D-glucose = beta-D-glucose [RHEA:10264]
